Organism: Chlamydomonas reinhardtii
Source: MapMan bin assignment (MapMan 3, JGI v5.5)

Genes assigned to this bin (1):
- CHLRE_16g675250v5 (uncharacterized protein)

MapMan bin: Co-factor and vitamine metabolism > lipoic acid;Co-factor and vitamine metabolism
Parent bin: Co-factor and vitamine metabolism
